Pathway: Flagellar assembly - Caminibacter pacificus
KEGG pathway cpaf02040
Organism: Caminibacter pacificus (Prokaryotes > Bacteria > Campylobacterota > Caminibacter)
Derived from the reference map by orthology, which does not show that the pathway is active here.
Class: Cellular Processes > Cell motility

## Genes
* fliE (C6V80_08895): flagellar hook-basal body complex protein FliE [K02408]
* fliF (C6V80_03165): flagellar basal body M-ring protein FliF [K02409]
* fliG (C6V80_03170): flagellar motor switch protein FliG [K02410]
* C6V80_03175: hypothetical protein [K02411]
* fliI (C6V80_09065): flagellar protein export ATPase FliI [K02412; EC 7.4.2.8]
* C6V80_07880: hypothetical protein [K02414]
* fliL (C6V80_05055): flagellar basal body-associated protein FliL [K02415]
* fliM (C6V80_06785): flagellar motor switch protein FliM [K02416]
* fliN (C6V80_02510): flagellar motor switch protein FliN [K02417]
* fliY (C6V80_06780): flagellar motor switch protein FliY [K02417]
* fliP (C6V80_02865): flagellar type III secretion system pore protein FliP [K02419]
* fliQ (C6V80_01680): flagellar biosynthesis protein FliQ [K02420]
* fliR (C6V80_07540): flagellar type III secretion system protein FliR [K02421]
* flhA (C6V80_05515): flagellar biosynthesis protein FlhA [K02400]
* flhB (C6V80_01750): flagellar biosynthesis protein FlhB [K02401]
* flgA (C6V80_05890): flagellar basal body P-ring formation protein FlgA [K02386]
* flgB (C6V80_08905): flagellar basal body rod protein FlgB [K02387]
* flgC (C6V80_08900): flagellar basal body rod protein FlgC [K02388]
* C6V80_07885: flagellar hook capping protein [K02389]
* C6V80_07890: flagellar hook-basal body complex protein [K02390]
* C6V80_07895: flagellar hook-basal body complex protein [K02390]
* C6V80_07075: flagellar hook-basal body protein [K02391]
* flgG (C6V80_07080): flagellar basal-body rod protein FlgG [K02392]
* C6V80_04295: flagellar basal body L-ring protein FlgH [K02393]
* C6V80_07995: flagellar basal body P-ring protein FlgI [K02394]
* C6V80_08000: hypothetical protein [K02395]
* flgK (C6V80_08015): flagellar hook-associated protein FlgK [K02396]
* flgL (C6V80_06840): flagellar hook-associated protein FlgL [K02397]
* C6V80_03600: hypothetical protein [K09860]
* C6V80_00750: flagellin A [K02406]
* C6V80_00755: flagellin A [K02406]
* C6V80_02220: flagellar cap protein [K02407]
* fliS (C6V80_02225): flagellar export chaperone FliS [K02422]
* C6V80_02855: motility protein A [K02556]
* C6V80_02860: flagellar motor protein MotB [K02557]
* rpoD (C6V80_07070): RNA polymerase sigma factor RpoD [K03086]
* C6V80_04660: RNA polymerase factor sigma-54 [K03092]
* C6V80_06790: RNA polymerase sigma factor FliA [K02405]
